# Pentose phosphate pathway - Sulfurimonas sp. CVO
KEGG pathway sulc00030
Organism: Sulfurimonas sp. CVO (Prokaryotes > Bacteria > Campylobacterota > Sulfurimonas)
Projected from a reference pathway through KEGG orthologs, so not all of it need apply to this organism.
Class: Metabolism > Carbohydrate metabolism

The pentose phosphate pathway is a process of glucose turnover that produces NADPH as reducing equivalents and pentoses as essential parts of nucleotides. There are two different phases in the pathway. One is irreversible oxidative phase in which glucose-6P is converted to ribulose-5P by oxidative decarboxylation, and NADPH is generated. The other is reversible non-oxidative phase in which phosphorylated sugars are interconverted to generate xylulose-5P, ribulose-5P, and ribose-5P. Phosphoribosyl pyrophosphate (PRPP) formed from ribose-5P is an activated compound used in the biosynthesis of histidine and purine/pyrimidine nucleotides. This pathway map also shows the Entner-Doudoroff pathway where 6-P-gluconate is dehydrated and then cleaved into pyruvate and glyceraldehyde-3P.

Pentose phosphate pathway, non-oxidative phase, fructose-6P => ribose-5P (module M00007, complete in this genome):
1) D-Fructose 6-phosphate + D-Glyceraldehyde 3-phosphate <=> D-Erythrose 4-phosphate + D-Xylulose 5-phosphate (R01067, EC 2.2.1.1). Catalysed by transketolase: tkt (CVO_08110).
2) D-Erythrose 4-phosphate + D-Fructose 6-phosphate <=> Sedoheptulose 7-phosphate + D-Glyceraldehyde 3-phosphate. Sedoheptulose 7-phosphate + D-Glyceraldehyde 3-phosphate <=> D-Erythrose 4-phosphate + D-Fructose 6-phosphate (R08575, EC 2.2.1.2). Catalysed by transaldolase: CVO_07435.
3) Sedoheptulose 7-phosphate + D-Glyceraldehyde 3-phosphate <=> D-Ribose 5-phosphate + D-Xylulose 5-phosphate (R01641, EC 2.2.1.1). Catalysed by transketolase: tkt.
4) D-Xylulose 5-phosphate <=> D-Ribulose 5-phosphate. D-Ribulose 5-phosphate <=> D-Xylulose 5-phosphate (R01529, EC 5.1.3.1). Catalysed by ribulose-phosphate 3-epimerase: rpe (CVO_02100).
5) D-Ribulose 5-phosphate <=> D-Ribose 5-phosphate. D-Ribose 5-phosphate <=> D-Ribulose 5-phosphate (R01056, EC 5.3.1.6). Catalysed by ribose 5-phosphate isomerase B: rpiB (CVO_04275).

Pentose phosphate pathway (Pentose phosphate cycle) (module M00004, partly present):
1) beta-D-Glucose 6-phosphate => D-Glucono-1,5-lactone 6-phosphate. Reaction R02736 or R10907. No gene is listed for this step.
2) D-Glucono-1,5-lactone 6-phosphate => 6-Phospho-D-gluconate. Reaction R02035. No gene is listed for this step.
3) 6-Phospho-D-gluconate => D-Ribulose 5-phosphate. Reaction R01528 or R10221. No gene is listed for this step.
4) D-Ribulose 5-phosphate <=> D-Xylulose 5-phosphate. Reaction R01529 (rpe), as in step 4 of module M00007.
5) From the product of step 3: D-Ribulose 5-phosphate <=> D-Ribose 5-phosphate. Reaction R01056 (rpiB), as in step 5 of module M00007.
6) D-Ribose 5-phosphate + D-Xylulose 5-phosphate <=> Sedoheptulose 7-phosphate + D-Glyceraldehyde 3-phosphate. Reaction R01641 (tkt), as in step 3 of module M00007.
7) Sedoheptulose 7-phosphate + D-Glyceraldehyde 3-phosphate <=> D-Erythrose 4-phosphate + D-Fructose 6-phosphate. Reaction R08575 (CVO_07435), as in step 2 of module M00007.
8) D-Erythrose 4-phosphate + D-Xylulose 5-phosphate <=> D-Fructose 6-phosphate + D-Glyceraldehyde 3-phosphate. Reaction R01067 (tkt), as in step 1 of module M00007.
9) D-Fructose 6-phosphate <=> alpha-D-Glucose 6-phosphate. alpha-D-Glucose 6-phosphate <=> D-Fructose 6-phosphate (R13199, EC 5.3.1.9). Catalysed by glucose-6-phosphate isomerase: CVO_02655, CVO_04145.
10) alpha-D-Glucose 6-phosphate <=> beta-D-Glucose 6-phosphate (R02739, EC 5.3.1.9). Catalysed by glucose-6-phosphate isomerase: CVO_02655, CVO_04145.

Formaldehyde assimilation, ribulose monophosphate pathway (module M00345, partly present):
1) D-Ribulose 5-phosphate + Formaldehyde <=> D-arabino-Hex-3-ulose 6-phosphate. Reaction R05338. No gene is listed for this step.
2) D-arabino-Hex-3-ulose 6-phosphate <=> D-Fructose 6-phosphate. Reaction R05339. No gene is listed for this step.
3) D-Fructose 6-phosphate => D-Fructose 1,6-bisphosphate. ATP + D-Fructose 6-phosphate <=> ADP + D-Fructose 1,6-bisphosphate (R00756, EC 2.7.1.11). Catalysed by 6-phosphofructokinase 1: CVO_07095.
4) D-Fructose 1,6-bisphosphate <=> D-Glyceraldehyde 3-phosphate. D-Fructose 1,6-bisphosphate <=> Glycerone phosphate + D-Glyceraldehyde 3-phosphate (R01068, EC 4.1.2.13). Catalysed by fructose-bisphosphate aldolase, class II: CVO_07240.

Further reactions:
  D-Ribose 5-phosphate <=> 5-Phospho-alpha-D-ribose 1-diphosphate. ATP + D-Ribose 5-phosphate <=> AMP + 5-Phospho-alpha-D-ribose 1-diphosphate (R01049, EC 2.7.6.1). Catalysed by ribose-phosphate pyrophosphokinase: CVO_01980.
  D-Fructose 1,6-bisphosphate => D-Fructose 6-phosphate. D-Fructose 1,6-bisphosphate + H2O <=> D-Fructose 6-phosphate + Orthophosphate (R00762, EC 3.1.3.11). Catalysed by fructose-1,6-bisphosphatase I: CVO_04520.
  alpha-D-Glucose 6-phosphate <=> beta-D-Fructose 6-phosphate (R02740, EC 5.3.1.9). Catalysed by glucose-6-phosphate isomerase: CVO_02655, CVO_04145.
  alpha-D-Ribose 1-phosphate <=> D-Ribose 5-phosphate (R01057, EC 5.4.2.2). Catalysed by phosphomannomutase / phosphoglucomutase: CVO_06785.

Modules complete in this genome:
  PRPP biosynthesis, ribose-5P => PRPP (M00005)
  Pentose phosphate pathway, non-oxidative phase, fructose-6P => ribose-5P (M00007)
